Menaquinone biosynthesis in Grimontia marina

Class: Quinol/quinone metabolism. Proteins placed by automatic annotation (unreviewed entries).

Sub-pathway: menaquinol from 1,4-dihydroxy-2-naphthoate
Step 1 of 2: 1,4-dihydroxy-2-naphthoate polyprenyltransferase (EC 2.5.1.74). Genes: menA (GMA8713_01305, A0A128F148)
  an all-trans-polyprenyl diphosphate + 1,4-dihydroxy-2-naphthoate + H(+) = a 2-demethylmenaquinol + CO2 + diphosphate [RHEA:26478]
Step 2 of 2: demethylmenaquinone methyltransferase (EC 2.1.1.163); 2-methoxy-6-polyprenyl-1,4-benzoquinol methylase (EC 2.1.1.201). Genes: ubiE (GMA8713_01966, A0A128F5M4)
  a 2-demethylmenaquinol + S-adenosyl-L-methionine = a menaquinol + S-adenosyl-L-homocysteine + H(+) [RHEA:42640]
  a 2-methoxy-6-(all-trans-polyprenyl)benzene-1,4-diol + S-adenosyl-L-methionine = a 5-methoxy-2-methyl-3-(all-trans-polyprenyl)benzene-1,4-diol + S-adenosyl-L-homocysteine + H(+) [RHEA:28286]

Not placed at a step:
Member: o-succinylbenzoate synthase (EC 4.2.1.113). Genes: menC (GMA8713_00152, A0A128ETN9)
  (1R,6R)-6-hydroxy-2-succinyl-cyclohexa-2,4-diene-1-carboxylate = 2-succinylbenzoate + H2O [RHEA:10196]
Member: isochorismate synthase (EC 5.4.4.2). Genes: menF (GMA8713_00148, A0A128ETM6)
  chorismate = isochorismate [RHEA:18985]
Member: 2-succinyl-5-enolpyruvyl-6-hydroxy-3-cyclohexene-1-carboxylic-acid synthase (EC 2.2.1.9). Genes: menD (GMA8713_00149, A0A128ES55)
  isochorismate + 2-oxoglutarate + H(+) = 5-enolpyruvoyl-6-hydroxy-2-succinyl-cyclohex-3-ene-1-carboxylate + CO2 [RHEA:25593]
Member: 2-succinyl-6-hydroxy-2,4-cyclohexadiene-1-carboxylate synthase (EC 4.2.99.20). Genes: menH (GMA8713_00150, A0A128ETV8)
  5-enolpyruvoyl-6-hydroxy-2-succinyl-cyclohex-3-ene-1-carboxylate = (1R,6R)-6-hydroxy-2-succinyl-cyclohexa-2,4-diene-1-carboxylate + pyruvate [RHEA:25597]
Member: 1,4-dihydroxy-2-naphthoyl-CoA synthase (EC 4.1.3.36). Genes: menB (GMA8713_00151, A0A128ES39)
  2-succinylbenzoyl-CoA + H(+) = 1,4-dihydroxy-2-naphthoyl-CoA + H2O [RHEA:26562]
